Organism: Solanum lycopersicum

Ligands in cell-cell communication lists:
1. K4B533: listed by PlantPhoneDB; from orthologs
2. K4BK71: listed by PlantPhoneDB; from orthologs
3. K4BK72: listed by PlantPhoneDB; from orthologs
4. K4CFW2: listed by PlantPhoneDB; from orthologs
5. K4CUX1: listed by PlantPhoneDB; from orthologs
6. K4CVA5: listed by PlantPhoneDB; from orthologs
7. K4DGY6: listed by PlantPhoneDB; from orthologs

Receptor: K4D371